O-Antigen nucleotide sugar biosynthesis - Helicovermis profundi
KEGG pathway hprf00541
Organism: Helicovermis profundi (Prokaryotes > Bacteria > Clostridia > Helicovermis)
Derived from the reference map by orthology, which does not show that the pathway is active here.
Class: Metabolism > Glycan biosynthesis and metabolism

## GDP-L-Fuc biosynthesis, GDP-Man => GDP-L-Fuc (module M01016, complete in this genome)
1. GDP-mannose => GDP-4-dehydro-6-deoxy-D-mannose. GDP-mannose <=> GDP-4-dehydro-6-deoxy-D-mannose + H2O (R00888, EC 4.2.1.47). Catalysed by GDPmannose 4,6-dehydratase: gmd (HLPR_26910).
2. GDP-4-dehydro-6-deoxy-D-mannose => GDP-L-fucose. GDP-L-fucose + NADP+ <=> GDP-4-dehydro-6-deoxy-D-mannose + NADPH + H+ (R05692, EC 1.1.1.271). Catalysed by GDP-L-fucose synthase: HLPR_26890.

## dTDP-D-Fuc4NAc biosynthesis, Glc-1P => dTDP-D-Fuc4NAc (module M01025, partly present)
1. D-Glucose 1-phosphate => dTDP-glucose. Reaction R02328. No gene is listed for this step.
2. dTDP-glucose => dTDP-4-oxo-6-deoxy-D-glucose. dTDP-glucose <=> dTDP-4-oxo-6-deoxy-D-glucose + H2O (R06513, EC 4.2.1.46). Catalysed by dTDP-glucose 4,6-dehydratase: rfbB (HLPR_08560).
3. dTDP-4-oxo-6-deoxy-D-glucose => dTDP-4-amino-4,6-dideoxy-D-galactose. dTDP-4-amino-4,6-dideoxy-D-galactose + 2-Oxoglutarate <=> dTDP-4-oxo-6-deoxy-D-glucose + L-Glutamate (R04438, EC 2.6.1.59). Catalysed by dTDP-4-amino-4,6-dideoxygalactose transaminase: rffA (HLPR_08470).
4. dTDP-4-amino-4,6-dideoxy-D-galactose => dTDP-4-acetamido-4,6-dideoxy-alpha-D-galactose. Reaction R10142. No gene is listed for this step.

## Further reactions
UDP-2-acetamido-4-(D-alanylamino)-2,4,6-trideoxy-alpha-D-glucopyranose <=> UDP-2-acetamido-4-(D-alanylamino)-2,4,6-trideoxy-alpha-D-mannopyranose (R12558, EC 5.1.3.-). Catalysed by UDP-2-acetamido-4-(D-alanylamino)-2,4,6-trideoxy-alpha-D-glucose 2-epimerase: neuC (HLPR_26780).
UDP-glucose => UDP-glucuronate. UDP-glucose + H2O + 2 NAD+ <=> UDP-glucuronate + 2 NADH + 2 H+ (R00286, EC 1.1.1.22). Catalysed by UDPglucose 6-dehydrogenase: HLPR_26930.
dTDP-4-dehydro-beta-L-rhamnose => dTDP-L-rhamnose. dTDP-L-rhamnose + NADP+ <=> dTDP-4-dehydro-beta-L-rhamnose + NADPH + H+ (R02777, EC 1.1.1.133). Catalysed by dTDP-4-dehydrorhamnose reductase: HLPR_19270, HLPR_25210.
GDP-4-dehydro-6-deoxy-D-mannose => GDP-4-dehydro-3,6-dideoxy-alpha-D-mannose. GDP-4-dehydro-6-deoxy-D-mannose + L-Glutamate <=> GDP-4-dehydro-3,6-dideoxy-alpha-D-mannose + 2-Oxoglutarate + Ammonia (R11409, EC 4.2.1.168). Catalysed by GDP-4-dehydro-6-deoxy-alpha-D-mannose 3-dehydratase: HLPR_26900.
UDP-N-acetyl-alpha-D-glucosamine <=> UDP-N-acetyl-D-mannosamine (R00420, EC 5.1.3.14). Catalysed by UDP-N-acetylglucosamine 2-epimerase (non-hydrolysing): wecB (HLPR_25770).
D-Mannose 1-phosphate <=> GDP-mannose. GTP + D-Mannose 1-phosphate <=> Diphosphate + GDP-mannose (R00885, EC 2.7.7.13). Catalysed by mannose-1-phosphate guanylyltransferase / mannose-6-phosphate isomerase: HLPR_26880.
D-Glucose 1-phosphate <=> UDP-glucose. UTP + D-Glucose 1-phosphate <=> Diphosphate + UDP-glucose (R00289, EC 2.7.7.9). Catalysed by UTP--glucose-1-phosphate uridylyltransferase: galU (HLPR_23890).
N-Acetyl-alpha-D-glucosamine 1-phosphate => UDP-N-acetyl-alpha-D-glucosamine. UTP + N-Acetyl-alpha-D-glucosamine 1-phosphate <=> Diphosphate + UDP-N-acetyl-alpha-D-glucosamine (R00416, EC 2.7.7.23). Catalysed by bifunctional UDP-N-acetylglucosamine pyrophosphorylase / glucosamine-1-phosphate N-acetyltransferase: glmU (HLPR_02220).

## Other genes on the map
galE (HLPR_07430): UDP-glucose 4-epimerase GalE [K01784; EC 5.1.3.2]

## Modules complete in this genome
GDP-L-Fuc biosynthesis, GDP-Man => GDP-L-Fuc (M01016)
